Fructose and mannose metabolism - Aurantimicrobium minutum
KEGG pathway amin00051
Organism: Aurantimicrobium minutum (Prokaryotes > Bacteria > Actinomycetota > Aurantimicrobium)
Projected from a reference pathway through KEGG orthologs, so not all of it need apply to this organism.
Only part of this genome's gene assignments is listed here.
Class: Metabolism > Carbohydrate metabolism

GDP-Man biosynthesis, Fru-6P => GDP-Man (module M01000, complete in this genome):
Step 1: D-Fructose 6-phosphate <=> D-Mannose 6-phosphate. D-Mannose 6-phosphate <=> D-Fructose 6-phosphate (R00772, EC 5.3.1.8). Catalysed by mannose-6-phosphate isomerase: AUMI_11240.
Step 2: D-Mannose 6-phosphate <=> D-Mannose 1-phosphate (R01818, EC 5.4.2.8). Catalysed by phosphomannomutase: AUMI_11300.
Step 3: D-Mannose 1-phosphate => GDP-mannose. GTP + D-Mannose 1-phosphate <=> Diphosphate + GDP-mannose (R00885, EC 2.7.7.13). Catalysed by mannose-1-phosphate guanylyltransferase: AUMI_11040.

Further reactions:
GDP-mannose => GDP-4-dehydro-6-deoxy-D-mannose. GDP-mannose <=> GDP-4-dehydro-6-deoxy-D-mannose + H2O (R00888, EC 4.2.1.47). Catalysed by GDPmannose 4,6-dehydratase: AUMI_11710, AUMI_11720.
D-Fructose => D-Fructose 6-phosphate. ATP + D-Fructose <=> ADP + D-Fructose 6-phosphate (R00760, EC 2.7.1.4). Catalysed by fructokinase: AUMI_19940.
D-Fructose 1,6-bisphosphate => D-Fructose 6-phosphate. D-Fructose 1,6-bisphosphate + H2O <=> D-Fructose 6-phosphate + Orthophosphate (R00762, EC 3.1.3.11). Catalysed by fructose-1,6-bisphosphatase II: AUMI_19250.
D-Fructose 1,6-bisphosphate <=> D-Glyceraldehyde 3-phosphate. D-Fructose 1,6-bisphosphate <=> Glycerone phosphate + D-Glyceraldehyde 3-phosphate (R01068, EC 4.1.2.13). Catalysed by fructose-bisphosphate aldolase, class II: AUMI_19260.
D-Glyceraldehyde 3-phosphate <=> Glycerone phosphate (R01015, EC 5.3.1.1). Catalysed by triosephosphate isomerase (TIM): AUMI_14080.
D-Fructose 1-phosphate <=> Glycerone phosphate + D-Glyceraldehyde (R02568, EC 4.1.2.13). Catalysed by fructose-bisphosphate aldolase, class II: AUMI_19260.
D-Fructose 1-phosphate => D-Fructose 1,6-bisphosphate. ATP + D-Fructose 1-phosphate <=> ADP + D-Fructose 1,6-bisphosphate (R13203, EC 2.7.1.56). Catalysed by 1-phosphofructokinase: AUMI_10300, AUMI_10940.
D-Fructose => D-Fructose 1-phosphate. Protein N(pi)-phospho-L-histidine + D-Fructose <=> Protein histidine + D-Fructose 1-phosphate (R03232, EC 2.7.1.202). Catalysed by fructose PTS system EIIA component: AUMI_10930; fructose PTS system EIIBC or EIIC component: AUMI_10910.
alpha-D-Glucose <=> D-Fructose (R00878, EC 5.3.1.5). Catalysed by xylose isomerase: AUMI_10390.
D-Allose 6-phosphate <=> D-Allulose 6-phosphate (R09030, EC 5.3.1.6). Catalysed by ribose 5-phosphate isomerase B: AUMI_17570.

Modules complete in this genome:
GDP-Man biosynthesis, Fru-6P => GDP-Man (M01000)
